Valine, leucine, and isoleucine metabolism in Lelliottia amnigena
Subsystem of Lelliottia_amnigena_S10_bc10_testmultiplegenomes (TheMEMOLab/SalmonMicrobialGenomeAtlas_SMGA), a genome-scale metabolic model of Lelliottia amnigena. It holds 19 reactions and 32 genes.

1. (R)-2,3-Dihydroxy-3-methylpentanoate:NADP+ oxidoreductase (23DHMPO)
   (R)-2,3-Dihydroxy-3-methylpentanoate + NADP+ <=> (R)-3-Hydroxy-3-methyl-2-oxopentanoate + H+ + NADPH  (cytosol)
   Genes: Lelliottia_amnigena_S10_bc10__testmultiplegenomes.RAST.CDS.2657 or Lelliottia_amnigena_S10_bc10__testmultiplegenomes.RAST.CDS.2658

2. dihydroxy-acid dehydratase (2,3-dihydroxy-3-methylbutanoate) (DHAD1), EC 4.2.1.9
   (R)-2,3-Dihydroxy-3-methylbutanoate => 3-methyl-2-oxobutanoate + H2O  (cytosol)
   Genes: Lelliottia_amnigena_S10_bc10__testmultiplegenomes.RAST.CDS.2661

3. 3-methyl-2-oxobutanoate synthase (3MOBS)
   3-Carboxy-3-hydroxy-4-methylpentanoate + CoA + H+ <=> 3-methyl-2-oxobutanoate + Acetyl-CoA + H2O  (cytosol)
   Genes: Lelliottia_amnigena_S10_bc10__testmultiplegenomes.RAST.CDS.1639 or Lelliottia_amnigena_S10_bc10__testmultiplegenomes.RAST.CDS.3609

4. Valine Transaminase (VALTA), EC 2.6.1.42, 2.6.1.6
   2-Oxoglutarate + L-valine <=> 3-methyl-2-oxobutanoate + L-glutamate  (cytosol)
   Genes: Lelliottia_amnigena_S10_bc10__testmultiplegenomes.RAST.CDS.2662

5. Valine-pyruvate aminotransferase, reversible (VPAMTr), EC 2.6.1.66
   Pyruvate + L-valine <=> 3-methyl-2-oxobutanoate + L-alanine  (cytosol)
   Genes: Lelliottia_amnigena_S10_bc10__testmultiplegenomes.RAST.CDS.3034

6. Isoleucine Transaminase (ILETA), EC 2.6.1.42
   2-Oxoglutarate + L-isoleucine <=> 3-methyl-2-oxopentanoate + L-glutamate  (cytosol)
   Genes: Lelliottia_amnigena_S10_bc10__testmultiplegenomes.RAST.CDS.2662

7. Leucine Transaminase (LEUTA), EC 2.6.1.42, 2.6.1.6, 2.6.1.67
   2-Oxoglutarate + L-leucine <=> 4-methyl-2-oxopentanoate + L-glutamate  (cytosol)
   Genes: Lelliottia_amnigena_S10_bc10__testmultiplegenomes.RAST.CDS.2662

8. Dihydroxy-acid dehydratase (2,3-dihydroxy-3-methylpentanoate) (DHAD2), EC 4.2.1.9
   (R)-2,3-Dihydroxy-3-methylpentanoate => 3-methyl-2-oxopentanoate + H2O  (cytosol)
   Genes: Lelliottia_amnigena_S10_bc10__testmultiplegenomes.RAST.CDS.2661

9. 3 hydroxyisobutyrate dehydrogenase (HIBD)
   3-hydroxy-2-methylpropanoate + NAD+ => 2-methyl-3-oxopropanoate + H+ + NADH  (cytosol)
   Genes: Lelliottia_amnigena_S10_bc10__testmultiplegenomes.RAST.CDS.1222 or Lelliottia_amnigena_S10_bc10__testmultiplegenomes.RAST.CDS.1224 or Lelliottia_amnigena_S10_bc10__testmultiplegenomes.RAST.CDS.1221 or Lelliottia_amnigena_S10_bc10__testmultiplegenomes.RAST.CDS.2580 or Lelliottia_amnigena_S10_bc10__testmultiplegenomes.RAST.CDS.1223

10. (2R,3S)-3-methylmalate:NAD+ oxidoreductase (IPMD2)
   D-erythro-3-Methylmalate + NAD+ => 2-Oxobutanoate + CO2 + NADH  (cytosol)
   Genes: Lelliottia_amnigena_S10_bc10__testmultiplegenomes.RAST.CDS.3608

11. (S)-2-Aceto-2-hydroxybutanoate pyruvate-lyase (carboxylating) (ACHBPL)
   2-Oxobutanoate + Hydroxy ethyl Thiamin diphosphate <=> (S)-2-Aceto-2-hydroxybutanoate + Thiamine diphosphate  (cytosol)
   Genes: (Lelliottia_amnigena_S10_bc10__testmultiplegenomes.RAST.CDS.3612 or Lelliottia_amnigena_S10_bc10__testmultiplegenomes.RAST.CDS.2884 or Lelliottia_amnigena_S10_bc10__testmultiplegenomes.RAST.CDS.2663) and (Lelliottia_amnigena_S10_bc10__testmultiplegenomes.RAST.CDS.3611 or Lelliottia_amnigena_S10_bc10__testmultiplegenomes.RAST.CDS.2665 or Lelliottia_amnigena_S10_bc10__testmultiplegenomes.RAST.CDS.2664 or Lelliottia_amnigena_S10_bc10__testmultiplegenomes.RAST.CDS.2883 or Lelliottia_amnigena_S10_bc10__testmultiplegenomes.RAST.CDS.2882 or Lelliottia_amnigena_S10_bc10__testmultiplegenomes.RAST.CDS.2666)

12. pyruvatethiamin diphosphate acetaldehydetransferase (ACLS_a)
   H+ + Pyruvate + Thiamine diphosphate => CO2 + Hydroxy ethyl Thiamin diphosphate  (cytosol)
   Genes: Lelliottia_amnigena_S10_bc10__testmultiplegenomes.RAST.CDS.12 or ((Lelliottia_amnigena_S10_bc10__testmultiplegenomes.RAST.CDS.3612 or Lelliottia_amnigena_S10_bc10__testmultiplegenomes.RAST.CDS.2884 or Lelliottia_amnigena_S10_bc10__testmultiplegenomes.RAST.CDS.2663) and (Lelliottia_amnigena_S10_bc10__testmultiplegenomes.RAST.CDS.3611 or Lelliottia_amnigena_S10_bc10__testmultiplegenomes.RAST.CDS.2665 or Lelliottia_amnigena_S10_bc10__testmultiplegenomes.RAST.CDS.2664 or Lelliottia_amnigena_S10_bc10__testmultiplegenomes.RAST.CDS.2883 or Lelliottia_amnigena_S10_bc10__testmultiplegenomes.RAST.CDS.2882 or Lelliottia_amnigena_S10_bc10__testmultiplegenomes.RAST.CDS.2666)) or (Lelliottia_amnigena_S10_bc10__testmultiplegenomes.RAST.CDS.1247 or Lelliottia_amnigena_S10_bc10__testmultiplegenomes.RAST.CDS.1249 or Lelliottia_amnigena_S10_bc10__testmultiplegenomes.RAST.CDS.1248) or Lelliottia_amnigena_S10_bc10__testmultiplegenomes.RAST.CDS.3651

13. Lipoamide synthase (LPAMS)
   S-Acetyldihydrolipoamide + Thiamine diphosphate => Hydroxy ethyl Thiamin diphosphate + lipoamide  (cytosol)
   Genes: Lelliottia_amnigena_S10_bc10__testmultiplegenomes.RAST.CDS.3651

14. 3-isopropylmalate dehydrogenase (EC 1.1.1.85) (IPMDr)
   3-Carboxy-2-hydroxy-4-methylpentanoate + NAD+ <=> 3-Carboxy-4-methyl-2-oxopentanoate + H+ + NADH  (cytosol)
   Genes: Lelliottia_amnigena_S10_bc10__testmultiplegenomes.RAST.CDS.3608

15. 3-isopropylmalate dehydratase (IPPMIa), EC 4.2.1.33
   3-Carboxy-2-hydroxy-4-methylpentanoate <=> 2-Isopropylmaleate + H2O  (cytosol)
   Genes: Lelliottia_amnigena_S10_bc10__testmultiplegenomes.RAST.CDS.3606 or (Lelliottia_amnigena_S10_bc10__testmultiplegenomes.RAST.CDS.3607 and Lelliottia_amnigena_S10_bc10__testmultiplegenomes.RAST.CDS.3606) or Lelliottia_amnigena_S10_bc10__testmultiplegenomes.RAST.CDS.3607

16. 2-isopropylmalate hydratase (IPPMIb), EC 4.2.1.33
   2-Isopropylmaleate + H2O <=> 3-Carboxy-3-hydroxy-4-methylpentanoate  (cytosol)
   Genes: Lelliottia_amnigena_S10_bc10__testmultiplegenomes.RAST.CDS.3606 or (Lelliottia_amnigena_S10_bc10__testmultiplegenomes.RAST.CDS.3606 and Lelliottia_amnigena_S10_bc10__testmultiplegenomes.RAST.CDS.3607) or Lelliottia_amnigena_S10_bc10__testmultiplegenomes.RAST.CDS.3607

17. ketol-acid reductoisomerase (2,3-dihydroxy-3-methylbutanoate) (KARA1), EC 1.1.1.383, 1.1.1.86
   (R)-2,3-Dihydroxy-3-methylbutanoate + NADP+ <=> (S)-2-Acetolactate + H+ + NADPH  (cytosol)
   Genes: Lelliottia_amnigena_S10_bc10__testmultiplegenomes.RAST.CDS.2658 or Lelliottia_amnigena_S10_bc10__testmultiplegenomes.RAST.CDS.2657

18. ketol-acid reductoisomerase (2,3-dihydroxy-3-methylbutanoate) (KARA3)
   (R)-2,3-Dihydroxy-3-methylbutanoate + NADP+ <=> 2-Oxo-3-hydroxyisovalerate + H+ + NADPH  (cytosol)
   Genes: Lelliottia_amnigena_S10_bc10__testmultiplegenomes.RAST.CDS.2657 or Lelliottia_amnigena_S10_bc10__testmultiplegenomes.RAST.CDS.2658

19. 2-Methylacetyl-CoA thiolase (MACCOAT), EC 2.3.1.16, 2.3.1.9
   2-methylacetoacetyl-CoA(4-) + CoA => Acetyl-CoA + Propanoyl-CoA  (cytosol)
   Genes: Lelliottia_amnigena_S10_bc10__testmultiplegenomes.RAST.CDS.1226 or Lelliottia_amnigena_S10_bc10__testmultiplegenomes.RAST.CDS.1225 or Lelliottia_amnigena_S10_bc10__testmultiplegenomes.RAST.CDS.2581